Organism: Sporomusa malonica. Proteins placed by automatic annotation (unreviewed entries).

Sub-pathway: phosphatidylethanolamine from CDP-diacylglycerol
Step 2 of 2: phosphatidylserine decarboxylase (EC 4.1.1.65). Genes: psd (SAMN04488500_10533, A0A1W2A5N0)
  a 1,2-diacyl-sn-glycero-3-phospho-L-serine + H(+) = a 1,2-diacyl-sn-glycero-3-phosphoethanolamine + CO2 [RHEA:20828]

Pathway: phosphatidylethanolamine biosynthesis (phospholipid metabolism) in Sporomusa malonica.
